N(7)-methylguanine-tRNA biosynthesis in Desulfuromonas soudanensis

Class: tRNA modification. Proteins placed by automatic annotation (unreviewed entries).

Member: tRNA (guanine(46)-N(7))-methyltransferase (EC 2.1.1.33). Genes: trmB (DSOUD_0962, A0A0M5IMY1)
  guanosine(46) in tRNA + S-adenosyl-L-methionine = N(7)-methylguanosine(46) in tRNA + S-adenosyl-L-homocysteine [RHEA:42708]
